A KEGG organism pathway
Organism: Chitinophaga horti (Prokaryotes > Bacteria > Bacteroidota > Chitinophaga)
Derived from the reference map by orthology, which does not show that the pathway is active here.
Only part of this genome's gene assignments is listed here.

[Reactions]
* L-Selenocysteine => L-Alanine + Hydrogen selenide. L-Selenocysteine + Reduced acceptor <=> Hydrogen selenide + L-Alanine + Acceptor (R03599, EC 4.4.1.16). Catalysed by cysteine desulfurase / selenocysteine lyase: MKQ68_05940.
* Selenate => Adenylyl selenate. ATP + Selenate <=> Diphosphate + Adenylyl selenate (R04929, EC 2.7.7.4). Catalysed by sulfate adenylyltransferase subunit 1: MKQ68_15475.
* L-Selenocystathionine => Selenohomocysteine. L-Selenocystathionine + H2O <=> Selenohomocysteine + Ammonia + Pyruvate (R04941, EC 4.4.1.13). Catalysed by cysteine-S-conjugate beta-lyase: MKQ68_20885.
* Selenohomocysteine => L-Selenomethionine. Selenohomocysteine + 5-Methyltetrahydropteroyltri-L-glutamate <=> L-Selenomethionine + Tetrahydropteroyltri-L-glutamate (R09365, EC 2.1.1.13, 2.1.1.14). Catalysed by 5-methyltetrahydrofolate--homocysteine methyltransferase: MKQ68_23135, metH (MKQ68_23140); 5-methyltetrahydropteroyltriglutamate--homocysteine methyltransferase: metE (MKQ68_04555).
* L-Selenomethionine => Selenomethionyl-tRNA(Met). ATP + L-Selenomethionine + tRNA(Met) <=> AMP + Diphosphate + Selenomethionyl-tRNA(Met) (R04773, EC 6.1.1.10). Catalysed by methionyl-tRNA synthetase: metG (MKQ68_18145).
* Selenite => Hydrogen selenide. Hydrogen selenide + 3 NADP+ + 3 H2O <=> Selenite + 3 NADPH + 5 H+ (R03596, EC 1.8.1.9). Catalysed by thioredoxin reductase (NADPH): MKQ68_03085, trxB (MKQ68_03985).
* Methylselenic acid => Methaneselenol. 2 NADPH + 2 H+ + Methylselenic acid <=> 2 NADP+ + 2 H2O + Methaneselenol (R09372, EC 1.8.1.9). Catalysed by thioredoxin reductase (NADPH): MKQ68_03085, trxB.

This pathway is Selenocompound metabolism - Chitinophaga horti.
KEGG pathway chor00450
Class: Metabolism > Metabolism of other amino acids
